A KEGG organism pathway
Organism: Kocuria sp. KD4 (Prokaryotes > Bacteria > Actinomycetota > Kocuria)
Derived from the reference map by orthology, which does not show that the pathway is active here.

Genes:
- HBK84_04540: 3'-5' exonuclease [K02342; EC 2.7.7.7]
- HBK84_05185: 3'-5' exonuclease [K02342; EC 2.7.7.7]
- dnaE (HBK84_07785): DNA polymerase III subunit alpha [K02337; EC 2.7.7.7]
- HBK84_01520: DNA polymerase III subunit gamma and tau [K02343; EC 2.7.7.7]
- HBK84_10035: DNA polymerase III subunit delta' [K02341; EC 2.7.7.7]
- holA (HBK84_06905): DNA polymerase III subunit delta [K02340; EC 2.7.7.7]
- dnaN (HBK84_00010): DNA polymerase III subunit beta [K02338; EC 2.7.7.7]
- dnaB (HBK84_12485): replicative DNA helicase [K02314; EC 5.6.2.3]
- HBK84_08760: DNA primase [K02316; EC 2.7.7.101]
- HBK84_05685: single-stranded DNA-binding protein [K03111]
- HBK84_12505: single-stranded DNA-binding protein [K03111]
- HBK84_09765: ribonuclease HI [K03469; EC 3.1.26.4]
- HBK84_05540: ribonuclease HII [K03470; EC 3.1.26.4]
- polA (HBK84_06260): DNA polymerase I [K02335; EC 2.7.7.7]

This pathway is DNA replication - Kocuria sp. KD4.
KEGG pathway kod03030
Class: Genetic Information Processing > Replication and repair
